Lipid metabolism > fatty acid biosynthesis > plastidial fatty acid synthase (ptFAS) system > ketoacyl-ACP synthase (ptKAS) activities > ketoacyl-ACP synthase II
Physcomitrium patens, MapMan bin assignment (PLAZA 5.0)

Identifier: 5.1.4.2.2
Parent bin: Lipid metabolism > fatty acid biosynthesis > plastidial fatty acid synthase (ptFAS) system > ketoacyl-ACP synthase (ptKAS) activities

Genes assigned to this bin (4):
- LOC112277887 (3-oxoacyl-[acyl-carrier-protein] synthase II, chloroplastic)
- LOC112281716 (3-oxoacyl-[acyl-carrier-protein] synthase II, chloroplastic)
- LOC112289977 (3-oxoacyl-[acyl-carrier-protein] synthase II, chloroplastic)
- LOC112290879 (3-oxoacyl-[acyl-carrier-protein] synthase II, chloroplastic)
